Organism: Fusarium oxysporum f. sp. raphani 54005. Proteins placed by automatic annotation (unreviewed entries).

Sub-pathway: thiamine diphosphate from thiamine
Step 1 of 1: thiamine diphosphokinase (EC 2.7.6.2). Genes: FOQG_06180 (X0CDQ8)
  thiamine + ATP = thiamine diphosphate + AMP + H(+) [RHEA:11576]

Sub-pathway: thiamine phosphate from 4-amino-2-methyl-5-diphosphomethylpyrimidine and 4-methyl-5-(2-phosphoethyl)-thiazole
Step 1 of 1: thiamine phosphate synthase (EC 2.5.1.3); hydroxyethylthiazole kinase (EC 2.7.1.50). Genes: FOQG_00971 (X0DC53)
  2-(2-carboxy-4-methylthiazol-5-yl)ethyl phosphate + 4-amino-2-methyl-5-(diphosphooxymethyl)pyrimidine + 2 H(+) = thiamine phosphate + CO2 + diphosphate [RHEA:47848]
  2-[(2R,5Z)-2-carboxy-4-methylthiazol-5(2H)-ylidene]ethyl phosphate + 4-amino-2-methyl-5-(diphosphooxymethyl)pyrimidine + 2 H(+) = thiamine phosphate + CO2 + diphosphate [RHEA:47844]
  4-methyl-5-(2-phosphooxyethyl)-thiazole + 4-amino-2-methyl-5-(diphosphooxymethyl)pyrimidine + H(+) = thiamine phosphate + diphosphate [RHEA:22328]
  5-(2-hydroxyethyl)-4-methylthiazole + ATP = 4-methyl-5-(2-phosphooxyethyl)-thiazole + ADP + H(+) [RHEA:24212]

Not placed at a step:
Member. Genes: FOQG_04775 (X0CGE3)
  N(6)-(pyridoxal phosphate)-L-lysyl-[4-amino-5-hydroxymethyl-2-methylpyrimidine phosphate synthase] + L-histidyl-[4-amino-5-hydroxymethyl-2-methylpyrimidine phosphate synthase] + 2 Fe(3+) + 4 H2O = L-lysyl-[4-amino-5-hydroxymethyl-2-methylpyrimidine phosphate synthase] + (2S)-2-amino-5-hydroxy-4-oxopentanoyl-[4-amino-5-hydroxymethyl-2-methylpyrimidine phosphate synthase] + 4-amino-2-methyl-5-(phosphooxymethyl)pyrimidine + 3-oxopropanoate + 2 Fe(2+) + 2 H(+) [RHEA:65756]
Other members. Genes: FOQG_06180 (X0DCP0)

Pathway: thiamine diphosphate biosynthesis (cofactor biosynthesis) in Fusarium oxysporum f. sp. raphani 54005.
